Organism: Tolypothrix bouteillei VB521301. Proteins placed by automatic annotation (unreviewed entries).

Sub-pathway: glycine from L-serine
Step 1 of 1: glycine hydroxymethyltransferase (EC 2.1.2.1). Genes: glyA (DA73_0400008545, A0A0C1N2L6)
  (6R)-5,10-methylene-5,6,7,8-tetrahydrofolate + glycine + H2O = (6S)-5,6,7,8-tetrahydrofolate + L-serine [RHEA:15481]

Pathway: glycine biosynthesis (amino-acid biosynthesis) in Tolypothrix bouteillei VB521301.
